MapMan bin: Solute transport > primary active transport > V-type ATPase complex > assembly factor (VMA21)
Species: Cenchrus purpureus
Database: MapMan bin assignment (PLAZA 5.0)
Identifier: 24.1.1.3
Parent bin: Solute transport > primary active transport > V-type ATPase complex

Genes assigned to this bin (1):
- GWHGAORA063044
